Phenylacetate degradation in Vannielia litorea

Class: Aromatic compound metabolism. Proteins placed by automatic annotation (unreviewed entries).

Member: phenylacetate--CoA ligase (EC 6.2.1.30). Genes: SAMN05444002_2178 (A0A1N6G3W7)
  2-phenylacetate + ATP + CoA = phenylacetyl-CoA + AMP + diphosphate [RHEA:20956]
